Organism: Oryza sativa Japonica Group

Receptors in cell-cell communication lists:
1. SCAMP5 (Secretory carrier-associated membrane protein 5): listed by PlantPhoneDB; from orthologs
2. SCAMP6 (Secretory carrier-associated membrane protein 6): listed by PlantPhoneDB; from orthologs

Ligand: Os06g0636700